EMBL GEMs Chlamydophila caviae GPIC: Fatty Acid Metabolism
Organism: Chlamydophila caviae GPIC
4 reactions.
The model file names no subsystems; reactions are grouped by the subsystem or pathway that their identifiers have in BiGG, VMH, KEGG or MetaCyc, so a group may be only a fragment of its pathway.

reaction | equation | compartment | EC | gene rule | PMID
FAO10 | ATP + 9 CoA + 7 FAD + 8 H2O + 8 NAD+ + Octadecenoate (n-C18:1) -> 9 Acetyl-CoA + AMP + 7 FADH2 + 8 H+ + 8 NADH + Diphosphate | cytosol | - | - | -
PLIPA1E160 | H2O + Phosphatidylethanolamine (dihexadecanoyl, n-C16:0) -> 2-Acyl-sn-glycero-3-phosphoethanolamine (n-C16:0) + H+ + Hexadecanoate (n-C16:0) | cytosol | 3.1.1.32 | - | -
PLIPA1E180 | H2O + Phosphatidylethanolamine (dioctadecanoyl, n-C18:0) -> 2-Acyl-sn-glycero-3-phosphoethanolamine (n-C18:0) + H+ + Octadecanoate (n-C18:0) | cytosol | 3.1.1.32 | - | -
Fatty acid oxidation (octadecanoate) | ATP + 9 CoA + 8 FAD + 8 H2O + 8 NAD+ + Octadecanoate (n-C18:0) -> 9 Acetyl-CoA + AMP + 8 FADH2 + 8 H+ + 8 NADH + Diphosphate | cytosol | - | - | -